KBase model GCF_001439585.2: Reactions with no subsystem (part 1 of 2)
Organism: Aneurinibacillus sp. XH2
217 reactions and 201 genes.

1. FACOAL160(ISO), EC 6.2.1.3
   ATP + CoA + fa6 => PPi + AMP + fa6coa  (cytosol)
   Genes: ACH33_RS13185 and ACH33_RS10885 and ACH33_RS14465 and ACH33_RS05555 and ACH33_RS04650 and ACH33_RS04955

2. isohexadecanoyl-1-acylglycerol-3-phosphate O-acyltransferase, EC 2.3.1.51
   fa6coa + 1-isohexadecanoyl-sn-glycerol 3-phosphate => CoA + H+ + 1,2-diisohexadecanoyl-sn-glycerol 3-phosphate  (cytosol)
   Genes: ACH33_RS12495

3. isohexadecanoyl-phosphatidate cytidylyltransferase, EC 2.7.7.41
   CTP + 1,2-diisohexadecanoyl-sn-glycerol 3-phosphate <=> PPi + H+ + CDP-1,2-diisohexadecanoylglycerol  (cytosol)
   Genes: ACH33_RS07430

4. isohexadecanoyl-CDPdiacylglycerol-serine O-phosphatidyltransferase, EC 2.7.8.8
   L-Serine + CDP-1,2-diisohexadecanoylglycerol => CMP + 2 H+ + Diisohexadecanoylphosphatidylserine  (cytosol)
   Genes: ACH33_RS17990 and ACH33_RS15630

5. isohexadecanoyl-phosphatidylserine decarboxylase, EC 4.1.1.65
   2 H+ + Diisohexadecanoylphosphatidylserine <=> CO2 + Diisohexadecanoylphosphatidylethanolamine  (cytosol)
   Genes: ACH33_RS14555

6. isohexadecanoyl-CDPdiacylglycerol:sn-glycerol-3-phosphate 3-phosphatidyltransferase, EC 2.7.8.5
   Glycerol-3-phosphate + CDP-1,2-diisohexadecanoylglycerol <=> CMP + Diisohexadecanoylphosphatidylglycerophosphate  (cytosol)
   Genes: ACH33_RS12035

7. isohexadecanoyl-glycerol-3-phosphate O-acyltransferase, EC 2.3.1.15
   Glycerol-3-phosphate + fa6coa => CoA + 1-isohexadecanoyl-sn-glycerol 3-phosphate  (cytosol)
   Genes: ACH33_RS07050 and ACH33_RS12460

8. 14-methyl-pentadecanoyl-ACP:[acyl-carrier-protein] transferase, EC 2.3.1.0
   CoA + 2 H+ + 14-methyl-pentadecanoyl-ACP <=> fa6coa + ACP  (cytosol)
   Genes: ACH33_RS07060

9. [Acyl-carrier-protein] acetyltransferase
   CoA + Myristoyl-ACP <=> Myristoyl-CoA + ACP  (cytosol)
   Genes: ACH33_RS07060

10. myristoyl-glycerol-3-phosphate O-acyltransferase, EC 2.3.1.15
   Glycerol-3-phosphate + Myristoyl-CoA => CoA + 1-tetradecanoyl-sn-glycerol 3-phosphate  (cytosol)
   Genes: ACH33_RS07050 and ACH33_RS12460

11. myristoyl-1-acylglycerol-3-phosphate O-acyltransferase, EC 2.3.1.51
   H+ + Myristoyl-CoA + 1-tetradecanoyl-sn-glycerol 3-phosphate => CoA + 1,2-ditetradecanoyl-sn-glycerol 3-phosphate  (cytosol)
   Genes: ACH33_RS12495

12. stearyl-ACP:[acyl-carrier-protein] transferase, EC 2.3.1.3
   CoA + H+ + Octodecanoyl-ACP <=> strcoa + ACP  (cytosol)
   Genes: ACH33_RS07060

13. stearoyl-1-acylglycerol-3-phosphate O-acyltransferase, EC 2.3.1.51
   H+ + strcoa + 1-octadecanoyl-sn-glycerol 3-phosphate => CoA + 1,2-dioctadecanoyl-sn-glycerol 3-phosphate  (cytosol)
   Genes: ACH33_RS12495

14. 13-methyl-tetra-decanoyl-ACP:[acyl-carrier-protein] transferase, EC 2.3.1.0
   CoA + 2 H+ + 13-methyl-tetra-decanoyl-ACP <=> fa3coa + ACP  (cytosol)
   Genes: ACH33_RS07060

15. isopentadecanoyl-glycerol-3-phosphate O-acyltransferase, EC 2.3.1.15
   Glycerol-3-phosphate + fa3coa => CoA + 1-isopentadecanoyl-sn-glycerol 3-phosphate  (cytosol)
   Genes: ACH33_RS07050 and ACH33_RS12460

16. isopentadecanoyl-1-acylglycerol-3-phosphate O-acyltransferase, EC 2.3.1.51
   fa3coa + 1-isopentadecanoyl-sn-glycerol 3-phosphate => CoA + H+ + 1,2-diisopentadecanoyl-sn-glycerol 3-phosphate  (cytosol)
   Genes: ACH33_RS12495

17. isopentadecanoyl-phosphatidate cytidylyltransferase, EC 2.7.7.41
   CTP + 1,2-diisopentadecanoyl-sn-glycerol 3-phosphate <=> PPi + H+ + CDP-1,2-diisopentadecanoylglycerol  (cytosol)
   Genes: ACH33_RS07430

18. isopentadecanoyl-CDPdiacylglycerol:sn-glycerol-3-phosphate 3-phosphatidyltransferase, EC 2.7.8.5
   Glycerol-3-phosphate + CDP-1,2-diisopentadecanoylglycerol <=> CMP + Diisopentadecanoylphosphatidylglycerophosphate  (cytosol)
   Genes: ACH33_RS12035

19. isopentadecanoyl-CDPdiacylglycerol-serine O-phosphatidyltransferase, EC 2.7.8.8
   L-Serine + CDP-1,2-diisopentadecanoylglycerol => CMP + 2 H+ + Diisopentadecanoylphosphatidylserine  (cytosol)
   Genes: ACH33_RS17990 and ACH33_RS15630

20. isopentadecanoyl-phosphatidylserine decarboxylase, EC 4.1.1.65
   2 H+ + Diisopentadecanoylphosphatidylserine <=> CO2 + Diisopentadecanoylphosphatidylethanolamine  (cytosol)
   Genes: ACH33_RS14555

21. 2-methylbutanoyl-CoA:[acyl-carrier-protein] transferase, EC 2.3.1.0
   2-Methylbutyryl-CoA + ACP <=> CoA + H+ + 2-methylbutyryl-ACP  (cytosol)
   Genes: ACH33_RS07060

22. 4-methyl-3-oxo-hexanoyl-ACP:malonyl-[acyl-carrier-protein] C-acyltransferase (decarboxylating), EC 2.3.1.0
   Malonyl-acyl-carrierprotein- + 2-methylbutyryl-ACP => CO2 + ACP + 4-methyl-3-oxo-hexanoyl-ACP  (cytosol)
   Genes: ACH33_RS07075 and ACH33_RS04590 and ACH33_RS08475 and ACH33_RS07055

23. 2-methylpropionyl-CoA:[acyl-carrier-protein] transferase, EC 2.3.1.0
   Isobutyryl-CoA + ACP <=> CoA + H+ + isobutyryl-ACP  (cytosol)
   Genes: ACH33_RS07060

24. 2-methylpropionyl-ACP:malonyl-[acyl-carrier-protein] C-acyltransferase (decarboxylating), EC 2.3.1.0
   Malonyl-acyl-carrierprotein- + isobutyryl-ACP => CO2 + ACP + 4-methyl-3-oxo-pentanoyl-ACP  (cytosol)
   Genes: ACH33_RS07075 and ACH33_RS04590 and ACH33_RS08475 and ACH33_RS07055

25. 14-methyl-hexa-decanoyl-ACP:[acyl-carrier-protein] transferase, EC 2.3.1.0
   CoA + 2 H+ + 14-methyl-hexa-decanoyl-ACP <=> fa12coa + ACP  (cytosol)
   Genes: ACH33_RS07060

26. anteisoheptadecanoyl-1-acylglycerol-3-phosphate O-acyltransferase, EC 2.3.1.51
   fa12coa + 1-anteisoheptadecanoyl-sn-glycerol 3-phosphate => CoA + H+ + 1,2-dianteisoheptadecanoyl-sn-glycerol 3-phosphate  (cytosol)
   Genes: ACH33_RS12495

27. anteisoheptadecanoyl-phosphatidate cytidylyltransferase, EC 2.7.7.41
   CTP + 1,2-dianteisoheptadecanoyl-sn-glycerol 3-phosphate <=> PPi + H+ + CDP-1,2-dianteisoheptadecanoylglycerol  (cytosol)
   Genes: ACH33_RS07430

28. anteisoheptadecanoyl-CDPdiacylglycerol-serine O-phosphatidyltransferase, EC 2.7.8.8
   L-Serine + CDP-1,2-dianteisoheptadecanoylglycerol => CMP + 2 H+ + Dianteisoheptadecanoylphosphatidylserine  (cytosol)
   Genes: ACH33_RS17990 and ACH33_RS15630

29. anteisoheptadecanoyl-phosphatidylserine decarboxylase, EC 4.1.1.65
   2 H+ + Dianteisoheptadecanoylphosphatidylserine <=> CO2 + Dianteisoheptadecanoylphosphatidylethanolamine  (cytosol)
   Genes: ACH33_RS14555

30. GramPositiveBiomass auto biomass
   41.2914 ATP + 0.00793966 NAD + 0.00793966 NADP + 0.00793966 CoA + 0.00793966 FAD + 0.00793966 Pyridoxal phosphate + 0.00793966 S-Adenosyl-L-methionine + 0.261005 L-Glutamate + 0.00793966 Heme + 0.00793966 Mn2+ + 0.409331 Glycine + 0.00793966 Zn2+ + 0.267561 L-Alanine + 0.0424026 GTP + 0.323695 L-Lysine + 0.148326 L-Aspartate + 0.00793966 GSH + 0.00793966 Sulfate + 0.193398 L-Arginine + 0.0261242 CTP + 0.261005 L-Glutamine + 0.216753 L-Serine + 0.00793966 TPP + 0.00793966 Cu2+ + 0.113498 L-Methionine + 0.0282247 UTP + 0.00793966 Ca2+ + 0.0544956 L-Tryptophan + 0.176189 L-Phenylalanine + 41.257 H+ + 0.11104 L-Tyrosine + 0.056954 L-Cysteine + 0.00793966 Tetrahydrofolate + 0.00793966 Cl- + 0.34746 L-Leucine + 0.0148349 dATP + 0.00793966 Putrescine + 0.0819482 L-Histidine + 0.161028 L-Proline + 0.148326 L-Asparagine + 0.00793966 Co2+ + 0.307716 L-Valine + 0.186842 L-Threonine + 0.00793966 Calomide + 0.00793966 10-Formyltetrahydrofolate + 0.00793966 K+ + 0.00793966 Riboflavin + 0.0120399 dGTP + 0.00793966 Mg + 0.00793966 Spermidine + 0.270429 L-Isoleucine + 0.00793966 5-Methyltetrahydrofolate + 0.0120399 dCTP + 0.0148349 TTP + 0.00793966 Siroheme + 0.00180606 Bactoprenyl diphosphate + 0.00793966 Fe2+ + 0.00793966 fe3 + 0.00180606 tcam + 0.00793966 ACP + 0.00793966 2-Demethylmenaquinone 8 + 0.00793966 Menaquinone 8 + 0.00858713 phosphatidylethanolamine dioctadecanoyl + 0.00858713 Phosphatidylglycerol dioctadecanoyl + 0.00793966 Ubiquinone-8 + 0.00180606 Peptidoglycan polymer (n subunits) + 0.00180606 glycerol teichoic acid (n=45), linked, unsubstituted + 0.00180606 glycerol teichoic acid (n=45), linked, D-ala substituted + 0.00180606 glycerol teichoic acid (n=45), linked, glucose substituted + 0.00858713 Diisoheptadecanoylphosphatidylethanolamine + 0.00858713 Dianteisoheptadecanoylphosphatidylethanolamine + 0.00858713 Diisoheptadecanoylphosphatidylglycerol + 0.00858713 Dianteisoheptadecanoylphosphatidylglycerol + 0.00180606 Stearoyllipoteichoic acid (n=24), linked, unsubstituted + 0.00180606 Isoheptadecanoyllipoteichoic acid (n=24), linked, unsubstituted + 0.00180606 Anteisoheptadecanoyllipoteichoic acid (n=24), linked, unsubstituted + 0.00180606 Stearoyllipoteichoic acid (n=24), linked, glucose substituted + 0.00180606 Isoheptadecanoyllipoteichoic acid (n=24), linked, glucose substituted + 0.00180606 Anteisoheptadecanoyllipoteichoic acid (n=24), linked, glucose substituted + 0.00180606 Stearoyllipoteichoic acid (n=24), linked, N-acetyl-D-glucosamine + 0.00180606 Isoheptadecanoyllipoteichoic acid (n=24), linked, N-acetyl-D-glucosamine + 0.00180606 Anteisoheptadecanoyllipoteichoic acid (n=24), linked, N-acetyl-D-glucosamine + 0.00180606 Stearoyllipoteichoic acid (n=24), linked, D-alanine substituted + 0.00180606 Isoheptadecanoyllipoteichoic acid (n=24), linked, D-alanine substituted + 0.00180606 Anteisoheptadecanoyllipoteichoic acid (n=24), linked, D-alanine substituted + 0.00858713 Stearoylcardiolipin (B. subtilis) + 0.00858713 Isoheptadecanoylcardiolipin (B. subtilis) + 0.00858713 Anteisoheptadecanoylcardiolipin (B. subtilis) + Protein biosynthesis + DNA replication + RNA transcription => 45.354 H2O + 41.257 ADP + 41.2491 Phosphate + 0.184896 PPi + 0.00793966 Dimethylbenzimidazole + 0.00793966 Cobinamide + Biomass + 0.00793966 apo-ACP + 0.00722423 Peptidoglycan polymer (n-1 subunits)  (cytosol)

31. Peptidoglycan subunit synthesis
   Undecaprenyl-diphospho-N-acetylmuramoyl--N-acetylglucosamine-L-ala-D-glu-meso-2-6-diaminopimeloyl-D-ala-D-ala + Peptidoglycan polymer (n-1 subunits) <=> Bactoprenyl diphosphate + Peptidoglycan polymer (n subunits)  (cytosol)
   Genes: ACH33_RS14205 and ACH33_RS01160 and ACH33_RS13795

32. Teichoic acid (D-alanine substituted) export, EC 3.6.3.40
   Prenol-45n teichoic acid-alanine substituted + Peptidoglycan polymer (n-1 subunits) => H+ + Undecaprenylphosphate + glycerol teichoic acid (n=45), linked, D-ala substituted  (cytosol)

33. Teichoic acid (glucose substituted) export, EC 3.6.3.40
   Prenol-45n teichoic acid-glucose substituted + Peptidoglycan polymer (n-1 subunits) => H+ + Undecaprenylphosphate + glycerol teichoic acid (n=45), linked, glucose substituted  (cytosol)

34. Teichoic acid (unsubstituted) export, EC 3.6.3.40
   Prenol-45n teichoic acid + Peptidoglycan polymer (n-1 subunits) => H+ + Undecaprenylphosphate + glycerol teichoic acid (n=45), linked, unsubstituted  (cytosol)

35. anteisoheptadecanoyl-CDPdiacylglycerol:sn-glycerol-3-phosphate 3-phosphatidyltransferase, EC 2.7.8.5
   Glycerol-3-phosphate + CDP-1,2-dianteisoheptadecanoylglycerol <=> CMP + Dianteisoheptadecanoylphosphatidylglycerophosphate  (cytosol)
   Genes: ACH33_RS12035

36. anteisoheptadecanoyl-Phosphatidylglycerophosphate phosphohydrolase, EC 3.1.3.27
   H2O + Dianteisoheptadecanoylphosphatidylglycerophosphate => Phosphate + H+ + Dianteisoheptadecanoylphosphatidylglycerol  (cytosol)

37. anteisoheptadecanoyl-cardiolipin synthase
   2 Dianteisoheptadecanoylphosphatidylglycerol <=> Glycerol + Anteisoheptadecanoylcardiolipin (B. subtilis)  (cytosol)
   Genes: ACH33_RS03005

38. stearoyl-cardiolipin synthase
   2 Phosphatidylglycerol dioctadecanoyl <=> Glycerol + Stearoylcardiolipin (B. subtilis)  (cytosol)
   Genes: ACH33_RS03005

39. isoheptadecanoyl-cardiolipin synthase
   2 Diisoheptadecanoylphosphatidylglycerol <=> Glycerol + Isoheptadecanoylcardiolipin (B. subtilis)  (cytosol)
   Genes: ACH33_RS03005

40. myristoyl-cardiolipin synthase
   2 Phosphatidylglycerol ditetradecanoyl <=> Glycerol + Myristoylcardiolipin (B. subtilis)  (cytosol)
   Genes: ACH33_RS03005

41. isohexadecanoyl-cardiolipin synthase
   2 Diisohexadecanoylphosphatidylglycerol <=> Glycerol + Isohexadecanoylcardiolipin (B. subtilis)  (cytosol)
   Genes: ACH33_RS03005

42. isopentadecanoyl-cardiolipin synthase
   2 Diisopentadecanoylphosphatidylglycerol <=> Glycerol + Isopentadecanoylcardiolipin (B. subtilis)  (cytosol)
   Genes: ACH33_RS03005

43. palmitoyl-cardiolipin synthase
   2 Phosphatidylglycerol dihexadecanoyl <=> Glycerol + Palmitoylcardiolipin (B. subtilis)  (cytosol)
   Genes: ACH33_RS03005

44. isotetradecanoyl-cardiolipin synthase
   2 Diisotetradecanoylphosphatidylglycerol <=> Glycerol + Isotetradecanoylcardiolipin (B. subtilis)  (cytosol)
   Genes: ACH33_RS03005

45. anteisopentadecanoyl-cardiolipin synthase
   2 Dianteisopentadecanoylphosphatidylglycerol <=> Glycerol + Anteisopentadecanoylcardiolipin (B. subtilis)  (cytosol)
   Genes: ACH33_RS03005

46. anteisoheptadecanoyl-Diacylglycerol kinase, EC 2.7.1.107
   ADP + 1,2-dianteisoheptadecanoyl-sn-glycerol 3-phosphate => ATP + 1,2-Dianteisoheptadecanoyl-sn-glycerol  (cytosol)

47. anteisoheptadecanoyl-UDP-glucosyltransferase (monoglucosyl)
   UDP-glucose + 1,2-Dianteisoheptadecanoyl-sn-glycerol => UDP + Monoglucosyl-1,2 dianteisoheptadecanoylglycerol  (cytosol)

48. anteisoheptadecanoyl-UDP-glucosyltransferase (diglucosyl)
   UDP-glucose + Monoglucosyl-1,2 dianteisoheptadecanoylglycerol => UDP + Diglucosyl-1,2 dianteisoheptadecanoylglycerol  (cytosol)

49. anteisoheptadecanoyl-lipoteichoic acid synthesis (n=24), linked, unsubstituted, EC 2.7.8.12
   24 CDPglycerol + Diglucosyl-1,2 dianteisoheptadecanoylglycerol => 24 CMP + 24 H+ + Anteisoheptadecanoyllipoteichoic acid (n=24), linked, unsubstituted  (cytosol)

50. anteisoheptadecanoyl-lipoteichoic acid synthesis (n=24), linked, N-acetylglucosamine substituted, EC 2.7.8.-
   24 UDP-N-acetylglucosamine + Anteisoheptadecanoyllipoteichoic acid (n=24), linked, unsubstituted <=> 24 UDP + Anteisoheptadecanoyllipoteichoic acid (n=24), linked, N-acetyl-D-glucosamine  (cytosol)
   Genes: ACH33_RS01760 and ACH33_RS13040

51. anteisoheptadecanoyl-lipoteichoic acid synthesis (n=24), linked, glucose substituted, EC 2.4.1.52
   24 UDP-glucose + Anteisoheptadecanoyllipoteichoic acid (n=24), linked, unsubstituted => 24 UDP + Anteisoheptadecanoyllipoteichoic acid (n=24), linked, glucose substituted  (cytosol)

52. anteisoheptadecanoyl-lipoteichoic acid synthesis (n=24), unlinked, D-alanine substituted
   24 ATP + 24 D-Alanine + Anteisoheptadecanoyllipoteichoic acid (n=24), linked, unsubstituted => 24 PPi + 24 AMP + 48 H+ + Anteisoheptadecanoyllipoteichoic acid (n=24), linked, D-alanine substituted  (cytosol)

53. anteisoheptadecanoyl-glycerol-3-phosphate O-acyltransferase, EC 2.3.1.15
   Glycerol-3-phosphate + fa12coa => CoA + 1-anteisoheptadecanoyl-sn-glycerol 3-phosphate  (cytosol)
   Genes: ACH33_RS07050 and ACH33_RS12460

54. 12-methyl-tetra-decanoyl-ACP:[acyl-carrier-protein] transferase, EC 2.3.1.0
   CoA + 2 H+ + 12-methyl-tetra-decanoyl-ACP <=> fa4coa + ACP  (cytosol)
   Genes: ACH33_RS07060

55. anteisopentadecanoyl-glycerol-3-phosphate O-acyltransferase, EC 2.3.1.15
   Glycerol-3-phosphate + fa4coa => CoA + 1-anteisopentadecanoyl-sn-glycerol 3-phosphate  (cytosol)
   Genes: ACH33_RS07050 and ACH33_RS12460

56. anteisopentadecanoyl-1-acylglycerol-3-phosphate O-acyltransferase, EC 2.3.1.51
   fa4coa + 1-anteisopentadecanoyl-sn-glycerol 3-phosphate => CoA + H+ + 1,2-dianteisopentadecanoyl-sn-glycerol 3-phosphate  (cytosol)
   Genes: ACH33_RS12495

57. anteisopentadecanoyl-phosphatidate cytidylyltransferase, EC 2.7.7.41
   CTP + 1,2-dianteisopentadecanoyl-sn-glycerol 3-phosphate <=> PPi + H+ + CDP-1,2-dianteisopentadecanoylglycerol  (cytosol)
   Genes: ACH33_RS07430

58. anteisopentadecanoyl-CDPdiacylglycerol-serine O-phosphatidyltransferase, EC 2.7.8.8
   L-Serine + CDP-1,2-dianteisopentadecanoylglycerol => CMP + 2 H+ + Dianteisopentadecanoylphosphatidylserine  (cytosol)
   Genes: ACH33_RS17990 and ACH33_RS15630

59. anteisopentadecanoyl-phosphatidylserine decarboxylase, EC 4.1.1.65
   2 H+ + Dianteisopentadecanoylphosphatidylserine <=> CO2 + Dianteisopentadecanoylphosphatidylethanolamine  (cytosol)
   Genes: ACH33_RS14555

60. anteisopentadecanoyl-CDPdiacylglycerol:sn-glycerol-3-phosphate 3-phosphatidyltransferase, EC 2.7.8.5
   Glycerol-3-phosphate + CDP-1,2-dianteisopentadecanoylglycerol <=> CMP + Dianteisopentadecanoylphosphatidylglycerophosphate  (cytosol)
   Genes: ACH33_RS12035

61. 12-methyl-tridecanoyl-ACP:[acyl-carrier-protein] transferase, EC 2.3.1.0
   CoA + 2 H+ + 12-methyl-tridecanoyl-ACP <=> fa1coa + ACP  (cytosol)
   Genes: ACH33_RS07060

62. isotetradecanoyl-1-acylglycerol-3-phosphate O-acyltransferase, EC 2.3.1.51
   fa1coa + 1-isotetradecanoyl-sn-glycerol 3-phosphate => CoA + H+ + 1,2-diisotetradecanoyl-sn-glycerol 3-phosphate  (cytosol)
   Genes: ACH33_RS12495

63. isotetradecanoyl-phosphatidate cytidylyltransferase, EC 2.7.7.41
   CTP + 1,2-diisotetradecanoyl-sn-glycerol 3-phosphate <=> PPi + H+ + CDP-1,2-diisotetradecanoylglycerol  (cytosol)
   Genes: ACH33_RS07430

64. isotetradecanoyl-CDPdiacylglycerol-serine O-phosphatidyltransferase, EC 2.7.8.8
   L-Serine + CDP-1,2-diisotetradecanoylglycerol => CMP + 2 H+ + Diisotetradecanoylphosphatidylserine  (cytosol)
   Genes: ACH33_RS17990 and ACH33_RS15630

65. isotetradecanoyl-phosphatidylserine decarboxylase, EC 4.1.1.65
   2 H+ + Diisotetradecanoylphosphatidylserine <=> CO2 + Diisotetradecanoylphosphatidylethanolamine  (cytosol)
   Genes: ACH33_RS14555

66. isotetradecanoyl-CDPdiacylglycerol:sn-glycerol-3-phosphate 3-phosphatidyltransferase, EC 2.7.8.5
   Glycerol-3-phosphate + CDP-1,2-diisotetradecanoylglycerol <=> CMP + Diisotetradecanoylphosphatidylglycerophosphate  (cytosol)
   Genes: ACH33_RS12035

67. isotetradecanoyl-glycerol-3-phosphate O-acyltransferase, EC 2.3.1.15
   Glycerol-3-phosphate + fa1coa => CoA + 1-isotetradecanoyl-sn-glycerol 3-phosphate  (cytosol)
   Genes: ACH33_RS07050 and ACH33_RS12460

68. 15-methyl-hexa-decanoyl-ACP:[acyl-carrier-protein] transferase, EC 2.3.1.0
   CoA + 2 H+ + 15-methyl-hexa-decanoyl-ACP <=> fa11coa + ACP  (cytosol)
   Genes: ACH33_RS07060

69. isoheptadecanoyl-glycerol-3-phosphate O-acyltransferase, EC 2.3.1.15
   Glycerol-3-phosphate + fa11coa => CoA + 1-isoheptadecanoyl-sn-glycerol 3-phosphate  (cytosol)
   Genes: ACH33_RS07050 and ACH33_RS12460

70. isoheptadecanoyl-1-acylglycerol-3-phosphate O-acyltransferase, EC 2.3.1.51
   fa11coa + 1-isoheptadecanoyl-sn-glycerol 3-phosphate => CoA + H+ + 1,2-diisoheptadecanoyl-sn-glycerol 3-phosphate  (cytosol)
   Genes: ACH33_RS12495

71. isoheptadecanoyl-phosphatidate cytidylyltransferase, EC 2.7.7.41
   CTP + 1,2-diisoheptadecanoyl-sn-glycerol 3-phosphate <=> PPi + H+ + CDP-1,2-diisoheptadecanoylglycerol  (cytosol)
   Genes: ACH33_RS07430

72. isoheptadecanoyl-CDPdiacylglycerol-serine O-phosphatidyltransferase, EC 2.7.8.8
   L-Serine + CDP-1,2-diisoheptadecanoylglycerol => CMP + 2 H+ + Diisoheptadecanoylphosphatidylserine  (cytosol)
   Genes: ACH33_RS17990 and ACH33_RS15630

73. isoheptadecanoyl-phosphatidylserine decarboxylase, EC 4.1.1.65
   2 H+ + Diisoheptadecanoylphosphatidylserine <=> CO2 + Diisoheptadecanoylphosphatidylethanolamine  (cytosol)
   Genes: ACH33_RS14555

74. isoheptadecanoyl-CDPdiacylglycerol:sn-glycerol-3-phosphate 3-phosphatidyltransferase, EC 2.7.8.5
   Glycerol-3-phosphate + CDP-1,2-diisoheptadecanoylglycerol <=> CMP + Diisoheptadecanoylphosphatidylglycerophosphate  (cytosol)
   Genes: ACH33_RS12035

75. isoheptadecanoyl-Phosphatidylglycerophosphate phosphohydrolase, EC 3.1.3.27
   H2O + Diisoheptadecanoylphosphatidylglycerophosphate => Phosphate + H+ + Diisoheptadecanoylphosphatidylglycerol  (cytosol)

76. isoheptadecanoyl-Diacylglycerol kinase, EC 2.7.1.107
   ADP + 1,2-diisoheptadecanoyl-sn-glycerol 3-phosphate => ATP + 1,2-Diisoheptadecanoyl-sn-glycerol  (cytosol)

77. isoheptadecanoyl-UDP-glucosyltransferase (monoglucosyl)
   UDP-glucose + 1,2-Diisoheptadecanoyl-sn-glycerol => UDP + Monoglucosyl-1,2 diisoheptadecanoylglycerol  (cytosol)

78. isoheptadecanoyl-UDP-glucosyltransferase (diglucosyl)
   UDP-glucose + Monoglucosyl-1,2 diisoheptadecanoylglycerol => UDP + Diglucosyl-1,2 diisoheptadecanoylglycerol  (cytosol)

79. isoheptadecanoyl-lipoteichoic acid synthesis (n=24), linked, unsubstituted, EC 2.7.8.12
   24 CDPglycerol + Diglucosyl-1,2 diisoheptadecanoylglycerol => 24 CMP + 24 H+ + Isoheptadecanoyllipoteichoic acid (n=24), linked, unsubstituted  (cytosol)

80. isoheptadecanoyl-lipoteichoic acid synthesis (n=24), linked, N-acetylglucosamine substituted, EC 2.7.8.-
   24 UDP-N-acetylglucosamine + Isoheptadecanoyllipoteichoic acid (n=24), linked, unsubstituted <=> 24 UDP + Isoheptadecanoyllipoteichoic acid (n=24), linked, N-acetyl-D-glucosamine  (cytosol)
   Genes: ACH33_RS01760 and ACH33_RS13040

81. isoheptadecanoyl-lipoteichoic acid synthesis (n=24), linked, glucose substituted, EC 2.4.1.52
   24 UDP-glucose + Isoheptadecanoyllipoteichoic acid (n=24), linked, unsubstituted => 24 UDP + Isoheptadecanoyllipoteichoic acid (n=24), linked, glucose substituted  (cytosol)

82. isoheptadecanoyl-lipoteichoic acid synthesis (n=24), unlinked, D-alanine substituted
   24 ATP + 24 D-Alanine + Isoheptadecanoyllipoteichoic acid (n=24), linked, unsubstituted => 24 PPi + 24 AMP + 48 H+ + Isoheptadecanoyllipoteichoic acid (n=24), linked, D-alanine substituted  (cytosol)

83. 3-methylbutanoyl-CoA:[acyl-carrier-protein] transferase, EC 2.3.1.0
   Isovaleryl-CoA + ACP <=> CoA + H+ + isovaleryl-ACP  (cytosol)
   Genes: ACH33_RS07060

84. 3-methylbutanoyl-ACP:malonyl-[acyl-carrier-protein] C-acyltransferase (decarboxylating), EC 2.3.1.0
   Malonyl-acyl-carrierprotein- + isovaleryl-ACP => CO2 + ACP + 5-methyl-3-oxo-hexanoyl-ACP  (cytosol)
   Genes: ACH33_RS07075 and ACH33_RS04590 and ACH33_RS08475 and ACH33_RS07055

85. 5-methyl-3-oxo-hexanoyl-ACP:NADP+ oxidoreductase, EC 1.1.1.0
   NADPH + H+ + 5-methyl-3-oxo-hexanoyl-ACP <=> NADP + 5-methyl-3-hydroxy-hexanoyl-ACP  (cytosol)
   Genes: ACH33_RS09860 and ACH33_RS03405 and ACH33_RS12060 and ACH33_RS13665 and ACH33_RS07065 and ACH33_RS09960 and ACH33_RS12645 and ACH33_RS14455

86. 5-methyl-3-hydroxy-hexanoyl-ACP hydro-lyase, EC 4.2.1.0
   5-methyl-3-hydroxy-hexanoyl-ACP => H2O + 5-methyl-trans-hex-2-enoyl-ACP  (cytosol)

87. 5-methyl-trans-hex-2-enoyl-ACP:NADP+ oxidoreductase (A-specific), EC 1.3.1.0
   NADPH + H+ + 5-methyl-trans-hex-2-enoyl-ACP => NADP + 5-methyl-hexanoyl-ACP  (cytosol)

88. 5-methyl-hexanoyl-ACP:malonyl-[acyl-carrier-protein] C-acyltransferase (decarboxylating), EC 2.3.1.0
   Malonyl-acyl-carrierprotein- + 5-methyl-hexanoyl-ACP => CO2 + ACP + 7-methyl-3-oxo-octanoyl-ACP  (cytosol)
   Genes: ACH33_RS07075 and ACH33_RS04590 and ACH33_RS08475 and ACH33_RS07055

89. 7-methyl-3-oxo-octanoyl-ACP:NADP+ oxidoreductase, EC 1.1.1.0
   NADPH + H+ + 7-methyl-3-oxo-octanoyl-ACP <=> NADP + 7-methyl-3-hydroxy-octanoyl-ACP  (cytosol)
   Genes: ACH33_RS03405 and ACH33_RS09860 and ACH33_RS12060 and ACH33_RS07065 and ACH33_RS13665 and ACH33_RS09960 and ACH33_RS12645 and ACH33_RS14455

90. 7-methyl-3-hydroxy-octanoyl-ACP hydro-lyase, EC 4.2.1.0
   7-methyl-3-hydroxy-octanoyl-ACP => H2O + 7-methyl-trans-oct-2-enoyl-ACP  (cytosol)

91. 7-methyl-trans-oct-2-enoyl-ACP:NADP+ oxidoreductase (A-specific), EC 1.3.1.0
   NADPH + H+ + 7-methyl-trans-oct-2-enoyl-ACP => NADP + 7-methyl-octanoyl-ACP  (cytosol)

92. 7-methyl-octanoyl-ACP:malonyl-[acyl-carrier-protein] C-acyltransferase (decarboxylating), EC 2.3.1.0
   Malonyl-acyl-carrierprotein- + 7-methyl-octanoyl-ACP => CO2 + ACP + 9-methyl-3-oxo-decanoyl-ACP  (cytosol)
   Genes: ACH33_RS07075 and ACH33_RS04590 and ACH33_RS08475 and ACH33_RS07055

93. 9-methyl-3-oxo-decanoyl-ACP:NADP+ oxidoreductase, EC 1.1.1.0
   NADPH + H+ + 9-methyl-3-oxo-decanoyl-ACP <=> NADP + 9-methyl-3-hydroxy-decanoyl-ACP  (cytosol)
   Genes: ACH33_RS03405 and ACH33_RS09860 and ACH33_RS12060 and ACH33_RS13665 and ACH33_RS07065 and ACH33_RS09960 and ACH33_RS12645 and ACH33_RS14455

94. 9-methyl-3-hydroxy-decanoyl-ACP hydro-lyase, EC 4.2.1.0
   9-methyl-3-hydroxy-decanoyl-ACP => H2O + 9-methyl-trans-dec-2-enoyl-ACP  (cytosol)

95. 9-methyl-trans-dec-2-enoyl-ACP:NADP+ oxidoreductase (A-specific), EC 1.3.1.0
   NADPH + H+ + 9-methyl-trans-dec-2-enoyl-ACP => NADP + 9-methyl-decanoyl-ACP  (cytosol)

96. 9-methyl-decanoyl-ACP:malonyl-[acyl-carrier-protein] C-acyltransferase (decarboxylating), EC 2.3.1.0
   Malonyl-acyl-carrierprotein- + 9-methyl-decanoyl-ACP => CO2 + ACP + 11-methyl-3-oxo-dodecanoyl-ACP  (cytosol)
   Genes: ACH33_RS07075 and ACH33_RS04590 and ACH33_RS08475 and ACH33_RS07055

97. 11-methyl-3-oxo-dodecanoyl-ACP:NADP+ oxidoreductase, EC 1.1.1.0
   NADPH + H+ + 11-methyl-3-oxo-dodecanoyl-ACP <=> NADP + 11-methyl-3-hydroxy-dodecanoyl-ACP  (cytosol)
   Genes: ACH33_RS09860 and ACH33_RS03405 and ACH33_RS12060 and ACH33_RS13665 and ACH33_RS07065 and ACH33_RS09960 and ACH33_RS12645 and ACH33_RS14455

98. 11-methyl-3-hydroxy-dodecanoyl-ACP hydro-lyase, EC 4.2.1.0
   11-methyl-3-hydroxy-dodecanoyl-ACP => H2O + 11-methyl-trans-dodec-2-enoyl-ACP  (cytosol)

99. 11-methyl-trans-dodec-2-enoyl-ACP:NADP+ oxidoreductase (A-specific), EC 1.3.1.0
   NADPH + H+ + 11-methyl-trans-dodec-2-enoyl-ACP => NADP + 11-methyl-dodecanoyl-ACP  (cytosol)

100. 11-methyl-dodecanoyl-ACP:malonyl-[acyl-carrier-protein] C-acyltransferase (decarboxylating), EC 2.3.1.0
   Malonyl-acyl-carrierprotein- + 11-methyl-dodecanoyl-ACP => CO2 + ACP + 13-methyl-3-oxo-tetra-decanoyl-ACP  (cytosol)
   Genes: ACH33_RS07075 and ACH33_RS04590 and ACH33_RS08475 and ACH33_RS07055

101. 13-methyl-3-oxo-tetra-decanoyl-ACP:NADP+ oxidoreductase, EC 1.1.1.0
   NADPH + H+ + 13-methyl-3-oxo-tetra-decanoyl-ACP <=> NADP + 13-methyl-3-hydroxy-tetra-decanoyl-ACP  (cytosol)
   Genes: ACH33_RS03405 and ACH33_RS09860 and ACH33_RS12060 and ACH33_RS07065 and ACH33_RS13665 and ACH33_RS09960 and ACH33_RS12645 and ACH33_RS14455

102. 13-methyl-3-hydroxy-tetra-decanoyl-ACP hydro-lyase, EC 4.2.1.0
   13-methyl-3-hydroxy-tetra-decanoyl-ACP => H2O + 13-methyl-trans-tetra-dec-2-enoyl-ACP  (cytosol)

103. 13-methyl-trans-tetra-dec-2-enoyl-ACP:NADP+ oxidoreductase (A-specific), EC 1.3.1.0
   NADPH + H+ + 13-methyl-trans-tetra-dec-2-enoyl-ACP => NADP + 13-methyl-tetra-decanoyl-ACP  (cytosol)

104. 13-methyl-tetra-decanoyl-ACP:malonyl-[acyl-carrier-protein] C-acyltransferase (decarboxylating), EC 2.3.1.0
   Malonyl-acyl-carrierprotein- + 13-methyl-tetra-decanoyl-ACP => CO2 + ACP + 15-methyl-3-oxo-hexa-decanoyl-ACP  (cytosol)
   Genes: ACH33_RS07075 and ACH33_RS04590 and ACH33_RS08475 and ACH33_RS07055